Organism: Mycobacterium simulans. Proteins placed by automatic annotation (unreviewed entries).

Sub-pathway: 2-hydroxy-3-oxobutyl phosphate from D-ribulose 5-phosphate
Step 1 of 1: 3,4-dihydroxy-2-butanone-4-phosphate synthase (EC 4.1.99.12); GTP cyclohydrolase II (EC 3.5.4.25). Genes: ribBA_1 (MSIMFB_02312, A0A7Z7ILS6), ribBA_2 (MSIMFB_05379, A0A7Z7IQF6)
  D-ribulose 5-phosphate = (2S)-2-hydroxy-3-oxobutyl phosphate + formate + H(+) [RHEA:18457]
  GTP + 4 H2O = 2,5-diamino-6-hydroxy-4-(5-phosphoribosylamino)-pyrimidine + formate + 2 phosphate + 3 H(+) [RHEA:23704]

Sub-pathway: 5-amino-6-(D-ribitylamino)uracil from GTP
Step 2 of 4: diaminohydroxyphosphoribosylaminopyrimidine deaminase (EC 3.5.4.26); 5-amino-6-(5-phosphoribosylamino)uracil reductase (EC 1.1.1.193). Genes: ribD_2 (MSIMFB_02308, A0A7Z7IM93)
  2,5-diamino-6-hydroxy-4-(5-phosphoribosylamino)-pyrimidine + H2O + H(+) = 5-amino-6-(5-phospho-D-ribosylamino)uracil + NH4(+) [RHEA:21868]
  5-amino-6-(5-phospho-D-ribitylamino)uracil + NADP(+) = 5-amino-6-(5-phospho-D-ribosylamino)uracil + NADPH + H(+) [RHEA:17845]

Sub-pathway: riboflavin from 2-hydroxy-3-oxobutyl phosphate and 5-amino-6-(D-ribitylamino)uracil
Step 1 of 2: 6,7-dimethyl-8-ribityllumazine synthase (EC 2.5.1.78). Genes: ribH_1 (MSIMFB_02313, A0A7Z7IM12), ribH_2 (MSIMFB_05380, A0A7Z7IQD0)
  (2S)-2-hydroxy-3-oxobutyl phosphate + 5-amino-6-(D-ribitylamino)uracil = 6,7-dimethyl-8-(1-D-ribityl)lumazine + phosphate + 2 H2O + H(+) [RHEA:26152]

Pathway: riboflavin biosynthesis (cofactor biosynthesis) in Mycobacterium simulans.
